A KEGG organism pathway
Organism: Streptomyces tendae (Prokaryotes > Bacteria > Actinomycetota > Streptomyces)
Genes are placed on KEGG's reference pathway by orthology. The organism may not use every step.
Only part of this genome's gene assignments is listed here.

Reactions
  L-Tyrosine <=> 3-(4-Hydroxyphenyl)pyruvate. L-Tyrosine + 2-Oxoglutarate <=> 3-(4-Hydroxyphenyl)pyruvate + L-Glutamate (R00734, EC 2.6.1.1, 2.6.1.9). Catalysed by aspartate aminotransferase: F3L20_03180; histidinol-phosphate aminotransferase: F3L20_08505, F3L20_23825, hisC (F3L20_31395).

This pathway is Novobiocin biosynthesis - Streptomyces tendae.
KEGG pathway stee00401
Class: Metabolism > Biosynthesis of other secondary metabolites
